Pentose phosphate pathway in Novosphingobium mathurense

Class: Carbohydrate degradation. Proteins placed by automatic annotation (unreviewed entries).

Sub-pathway: D-glyceraldehyde 3-phosphate and beta-D-fructose 6-phosphate from D-ribose 5-phosphate and D-xylulose 5-phosphate (non-oxidative stage)
Step 2 of 3: transaldolase (EC 2.2.1.2). Genes: tal (SAMN06295987_101998, A0A1U6H0Z8), tal (SAMN06295987_10971, A0A1U6ILW8)
  D-sedoheptulose 7-phosphate + D-glyceraldehyde 3-phosphate = D-erythrose 4-phosphate + beta-D-fructose 6-phosphate [RHEA:17053]

Sub-pathway: D-ribulose 5-phosphate from D-glucose 6-phosphate (oxidative stage)
Step 1 of 3: glucose-6-phosphate dehydrogenase (NADP(+)) (EC 1.1.1.49); glucose-6-phosphate dehydrogenase [NAD(P)(+)] (EC 1.1.1.363). Genes: zwf (SAMN06295987_10570, A0A1U6IAN2)
  D-glucose 6-phosphate + NADP(+) = 6-phospho-D-glucono-1,5-lactone + NADPH + H(+) [RHEA:15841]
